Nitrate reduction (denitrification) in Paenibacillus nuruki

Class: Nitrogen metabolism. Proteins placed by automatic annotation (unreviewed entries).

Sub-pathway: dinitrogen from nitrate
Step 2 of 4: nitrite reductase (NO-forming) (EC 1.7.2.1). Genes: PTI45_02809 (A0A1E3L223)
  nitric oxide + Fe(III)-[cytochrome c] + H2O = Fe(II)-[cytochrome c] + nitrite + 2 H(+) [RHEA:15233]
